Acetyl-CoA biosynthesis in Caballeronia calidae

Class: Metabolic intermediate biosynthesis. Proteins placed by automatic annotation (unreviewed entries).

Sub-pathway: acetyl-CoA from acetate
Step 1 of 2: acetate kinase (EC 2.7.2.1). Genes: ackA (AWB78_00582, A0A157ZHZ6)
  acetate + ATP = acetyl phosphate + ADP [RHEA:11352]
